A KEGG organism pathway
Organism: Bradyrhizobium oligotrophicum (Prokaryotes > Bacteria > Alphaproteobacteria > Bradyrhizobium)
Genes are placed on KEGG's reference pathway by orthology. The organism may not use every step.

## Reactions
* Trinitrotoluene => 4-Hydroxylamino-2,6-dinitrotoluene. Trinitrotoluene + 2 NADPH + 2 H+ <=> 4-Hydroxylamino-2,6-dinitrotoluene + 2 NADP+ + H2O (R08014, EC 1.-.-.-). Catalysed by N-ethylmaleimide reductase: S58_56330, S58_63440.
* 2,4-Diamino-6-nitrotoluene <=> 2,4-Diamino-6-hydroxylaminotoluene (R08034, EC 1.12.99.6). Catalysed by hydrogenase large subunit: S58_43790, S58_58540; hydrogenase small subunit: S58_58550; uptake hydrogenase small subunit: hupU (S58_58570); uptake hydrogenase large subunit: hupV (S58_58560).
* Trinitrotoluene => 4-Hydroxylamino-2,6-dinitrotoluene. Trinitrotoluene + 2 NADH + 2 H+ <=> 4-Hydroxylamino-2,6-dinitrotoluene + 2 NAD+ + H2O (R08017, EC 1.-.-.-). Catalysed by N-ethylmaleimide reductase: S58_56330, S58_63440.
* Trinitrotoluene => 2-Hydroxylamino-4,6-dinitrotoluene. Trinitrotoluene + 2 NADH + 2 H+ <=> 2-Hydroxylamino-4,6-dinitrotoluene + 2 NAD+ + H2O (R08042, EC 1.-.-.-). Catalysed by N-ethylmaleimide reductase: S58_56330, S58_63440.

This pathway is Nitrotoluene degradation - Bradyrhizobium oligotrophicum.
KEGG pathway aol00633
Class: Metabolism > Xenobiotics biodegradation and metabolism
